Heme O biosynthesis in Streptomyces shenzhenensis

Class: Porphyrin-containing compound metabolism. Proteins placed by automatic annotation (unreviewed entries).

Sub-pathway: heme O from protoheme
Step 1 of 1: heme o synthase (EC 2.5.1.141). Genes: ctaB (CTZ28_32390, A0A3M0HY95)
  heme b + (2E,6E)-farnesyl diphosphate + H2O = Fe(II)-heme o + diphosphate [RHEA:28070]
